Lysine degradation - Planococcus versutus
KEGG pathway pll00310
Organism: Planococcus versutus (Prokaryotes > Bacteria > Bacilli > Planococcus)
Derived from the reference map by orthology, which does not show that the pathway is active here.
Class: Metabolism > Amino acid metabolism

Reactions:
  5-Oxopentanoate <=> Glutarate. 5-Oxopentanoate + NAD+ + H2O <=> Glutarate + NADH + H+ (R02401, EC 1.2.1.20). Catalysed by succinate-semialdehyde dehydrogenase / glutarate-semialdehyde dehydrogenase: gabD (I858_011970).
  Acetoacetyl-CoA => Acetyl-CoA. 2 Acetyl-CoA <=> CoA + Acetoacetyl-CoA (R00238, EC 2.3.1.9). Catalysed by acetyl-CoA C-acetyltransferase: I858_013665, I858_010650.
  [Dihydrolipoyllysine-residue succinyltransferase] S-glutaryldihydrolipoyllysine => Glutaryl-CoA. Glutaryl-CoA + Enzyme N6-(dihydrolipoyl)lysine <=> CoA + [Dihydrolipoyllysine-residue succinyltransferase] S-glutaryldihydrolipoyllysine (R02571, EC 2.3.1.61). Catalysed by 2-oxoglutarate dehydrogenase E2 component (dihydrolipoamide succinyltransferase): I858_014700.
  Enzyme N6-(dihydrolipoyl)lysine => Enzyme N6-(lipoyl)lysine. Enzyme N6-(dihydrolipoyl)lysine + NAD+ <=> Enzyme N6-(lipoyl)lysine + NADH + H+ (R07618, EC 1.8.1.4). Catalysed by dihydrolipoyl dehydrogenase: I858_015445, I858_012705.
  D-Lysine <=> 6-Amino-2-oxohexanoate. D-Lysine + 2-Oxo acid <=> 6-Amino-2-oxohexanoate + D-Amino acid (R02851, EC 2.6.1.21). Catalysed by D-alanine transaminase: I858_001640.
  4-Trimethylammoniobutanal => 4-Trimethylammoniobutanoate. 4-Trimethylammoniobutanal + NAD+ + H2O <=> 4-Trimethylammoniobutanoate + NADH + H+ (R03283, EC 1.2.1.3). Catalysed by aldehyde dehydrogenase (NAD+): I858_003530, I858_012450.
